Organism: Dioscorea rotundata
Source: DrotundataCyc enzyme list, placed on PMN pathways by enzyme name (computationally predicted pathway/genome database)

Reaction steps:
1. IMP + H2O + NAD+ <=> XMP + NADH + H+ (EC 1.1.1.205)
   enzyme: inosine 5'-monophosphate dehydrogenase, encoded by DRNTG_34309, DRNTG_14946, DRNTG_14947
2. XMP + H2O + L-glutamine + ATP => 2 H+ + L-glutamate + GMP + diphosphate + AMP (EC 6.3.5.2)
   enzyme: xanthosine-5'-phosphate:L-glutamine amido-ligase (AMP-forming), encoded by DRNTG_03577
3. ATP + GMP <=> ADP + GDP (EC 2.7.4.8)
   enzyme: guanylate kinase, encoded by DRNTG_23611, DRNTG_25363, DRNTG_03969
4. ATP + GDP => ADP + GTP (EC 2.7.4.6)
   no enzyme is linked to this step in the database
5. GDP + a reduced thioredoxin => dGDP + an oxidized thioredoxin + H2O (EC 1.17.4.1)
   enzyme: ribonucleoside-diphosphate reductase, encoded by DRNTG_33819, DRNTG_12488, DRNTG_13003, DRNTG_05623
6. ATP + dGDP => ADP + dGTP (EC 2.7.4.6)
   no enzyme is linked to this step in the database

Genes (11): DRNTG_34309, DRNTG_14946, DRNTG_14947, DRNTG_03577, DRNTG_23611, DRNTG_25363, DRNTG_03969, DRNTG_33819, DRNTG_12488, DRNTG_13003, DRNTG_05623

This is the pathway superpathway of guanosine nucleotides de novo biosynthesis I

Identifier: PWY-7228
Pathway class: Purine Nucleotide De Novo Biosynthesis
Sub-pathways: guanosine deoxyribonucleotides de novo biosynthesis I; guanosine ribonucleotides de novo biosynthesis
Linked pathways: IMP -> Inosine-5'-phosphate Biosynthesis
Evidence in the reference record: computational
